A KEGG organism pathway
Organism: Rhinolophus ferrumequinum (greater horseshoe bat) (Eukaryotes > Animals > Mammals > Chiroptera)
Projected from a reference pathway through KEGG orthologs, so not all of it need apply to this organism.

Interactions and regulation (reference wiring, genes placed by orthology):
* Retinoate/9-cis-Retinoic acid has lost its interaction with the complex of RARB + RXRA/RXRB/RXRG.
* The complex of RASSF1 + RASSF5 has lost its interaction with STK4.
* 117032138 [CDKN2A] has lost its interaction with the complex of CDK4/CDK6 + CCND1.
* The complex of CDK4/CDK6 + CCND1 phosphorylates RB1.
* KRAS activates RASSF1, PIK3CD group (PIK3CD, PIK3CA, PIK3CB, PIK3R1, PIK3R3, PIK3R2) and BRAF/RAF1/ARAF.
* RASSF1 binds RASSF5.
* RASSF1 has lost its interaction with CCND1.
* PIK3CD group activates Phosphatidylinositol-3,4,5-trisphosphate.
* Phosphatidylinositol-3,4,5-trisphosphate activates AKT3/AKT1/AKT2 and PDPK1.
* PDPK1 activates AKT3/AKT1/AKT2 by phosphorylation.
* AKT3/AKT1/AKT2 inhibits BAD, CASP9 and FOXO3 by phosphorylation.
* BRAF/RAF1/ARAF activates MAP2K1/MAP2K2 by phosphorylation.
* MAP2K1/MAP2K2 activates MAPK1 by phosphorylation.
* MAPK1 induces expression of CCND1.
* E2F1/E2F2/E2F3 dissociates from RB1.
* EGF activates EGFR and ERBB2.
* ERBB2 activates GRB2 and PIK3CD/PIK3CA/PIK3CB.
* ERBB2 activates PLCG1/PLCG2 by phosphorylation.
* GRB2 activates SOS2/SOS1.
* SOS2/SOS1 activates HRAS group (HRAS, KRAS, NRAS, 117013636 [HRAS]).
* HRAS group activates BRAF/RAF1/ARAF.
* PLCG1/PLCG2 activates Calcium cation and Diacylglycerol.
* Diacylglycerol activates PRKCA/PRKCB/PRKCG.
* PRKCA/PRKCB/PRKCG activates BRAF/RAF1/ARAF.
* Calcium cation activates PRKCA/PRKCB/PRKCG.
* PIK3CD/PIK3CA/PIK3CB activates Phosphatidylinositol-3,4,5-trisphosphate.
* EGFR activates GRB2 and PIK3CD/PIK3CA/PIK3CB.
* EGFR activates PLCG1/PLCG2 by phosphorylation.
* TGFA activates EGFR and ERBB2.
* HGF activates MET.
* MET activates GRB2 and PIK3CD/PIK3CA/PIK3CB.
* TP53 has lost its interaction with CDKN1A, GADD45A/GADD45G/GADD45B, BAX, BAK1, DDB2 and POLK.
* EML4 activates PIK3CD/PIK3CA/PIK3CB and JAK3.
* EML4 indirectly activates HRAS group.
* JAK3 activates STAT3/STAT5B/117014072 [STAT5A] by phosphorylation.
* KIF5B group (KIF5B, KIF5C, KIF5A, RET) is linked to HRAS group (relation type not given).

Genes:
* PIK3CD (117027443): phosphatidylinositol 4,5-bisphosphate 3-kinase catalytic subunit delta isoform isoform X1 [K00922; EC 2.7.1.153]
* PIK3CA (117035064): phosphatidylinositol 4,5-bisphosphate 3-kinase catalytic subunit alpha isoform [K00922; EC 2.7.1.153]
* PIK3CB (117037029): phosphatidylinositol 4,5-bisphosphate 3-kinase catalytic subunit beta isoform [K00922; EC 2.7.1.153]
* PLCG1 (117015909): 1-phosphatidylinositol 4,5-bisphosphate phosphodiesterase gamma-1 isoform X1 [K01116; EC 3.1.4.11]
* FHIT (117036611): bis(5'-adenosyl)-triphosphatase isoform X1 [K01522; EC 3.6.1.29]
* CDK4 (117029166): cyclin-dependent kinase 4 isoform X1 [K02089; EC 2.7.11.22]
* CDK6 (117012188): cyclin-dependent kinase 6 isoform X1 [K02091; EC 2.7.11.22]
* BAD (117030073): bcl2-associated agonist of cell death [K02158]
* BAX (117034548): apoptosis regulator BAX isoform X1 [K02159]
* PIK3R1 (117024531): phosphatidylinositol 3-kinase regulatory subunit alpha isoform X1 [K02649]
* PIK3R3 (117027160): phosphoinositide-3-kinase regulatory subunit alpha/beta/delta [K02649]
* PIK3R2 (117038261): phosphatidylinositol 3-kinase regulatory subunit beta isoform X1 [K02649]
* PRKCA (117012818): protein kinase C alpha type isoform X1 [K02677; EC 2.7.11.13]
* 117013636: GTPase HRas-like [K02833]
* HRAS (117029835): LOW QUALITY PROTEIN: GTPase HRas [K02833]
* SOS2 (117022939): son of sevenless homolog 2 isoform X1 [K03099]
* SOS1 (117032869): son of sevenless homolog 1 isoform X1 [K03099]
* POLK (117024664): DNA polymerase kappa isoform X1 [K03511; EC 2.7.7.7]
* EGF (117021897): pro-epidermal growth factor isoform X1 [K04357]
* EGFR (117012187): epidermal growth factor receptor isoform X1 [K04361; EC 2.7.10.1]
* GRB2 (117013296): growth factor receptor-bound protein 2 [K04364]
* BRAF (117018062): serine/threonine-protein kinase B-raf isoform X1 [K04365; EC 2.7.11.1]
* RAF1 (117037259): RAF proto-oncogene serine/threonine-protein kinase isoform X1 [K04366; EC 2.7.11.1]
* MAP2K1 (117022968): dual specificity mitogen-activated protein kinase kinase 1 [K04368; EC 2.7.12.2]
* MAP2K2 (117037633): dual specificity mitogen-activated protein kinase kinase 2 [K04369; EC 2.7.12.2]
* MAPK1 (117017296): mitogen-activated protein kinase 1 [K04371; EC 2.7.11.24]
* CASP9 (117027311): caspase-9 isoform X1 [K04399; EC 3.4.22.62]
* GADD45A (117027839): growth arrest and DNA damage-inducible protein GADD45 alpha isoform X1 [K04402]
* GADD45G (117031496): growth arrest and DNA damage-inducible protein GADD45 gamma [K04402]
* GADD45B (117037455): growth arrest and DNA damage-inducible protein GADD45 beta [K04402]
* STK4 (117016094): serine/threonine-protein kinase 4 isoform X1 [K04411]
* TP53 (117013763): cellular tumor antigen p53 [K04451]
* AKT3 (117018458): RAC-gamma serine/threonine-protein kinase isoform X1 [K04456; EC 2.7.11.1]
* AKT1 (117023560): RAC-alpha serine/threonine-protein kinase isoform X1 [K04456; EC 2.7.11.1]
* AKT2 (117035083): RAC-beta serine/threonine-protein kinase [K04456; EC 2.7.11.1]
* CCND1 (117030194): G1/S-specific cyclin-D1 [K04503]
* STAT3 (117013100): signal transducer and activator of transcription 3 isoform X1 [K04692]
* ERBB2 (117013264): receptor tyrosine-protein kinase erbB-2 [K05083; EC 2.7.10.1]
* MET (117018153): hepatocyte growth factor receptor isoform X1 [K05099; EC 2.7.10.1]
* RET (117036190): proto-oncogene tyrosine-protein kinase receptor Ret [K05126; EC 2.7.10.1]
* HGF (117012542): hepatocyte growth factor isoform X1 [K05460]
* PLCG2 (117034806): 1-phosphatidylinositol 4,5-bisphosphate phosphodiesterase gamma-2 [K05859; EC 3.1.4.11]
* PDPK1 (117019434): 3-phosphoinositide-dependent protein kinase 1 isoform X1 [K06276; EC 2.7.11.1]
* RB1 (117021434): retinoblastoma-associated protein [K06618]
* E2F3 (117027379): transcription factor E2F3 [K06620]
* 117032138: cyclin-dependent kinase inhibitor 2A [K06621]
* CDKN1A (117020319): cyclin-dependent kinase inhibitor 1 [K06625]
* KRAS (117028978): GTPase KRas isoform X1 [K07827]
* NRAS (117014672): GTPase NRas [K07828]
* RASSF5 (117014861): ras association domain-containing protein 5 isoform X1 [K08015]
* RXRA (117031706): retinoic acid receptor RXR-alpha [K08524]
* RXRB (117018499): retinoid X receptor beta [K08525]
* RXRG (117014490): retinoid X receptor gamma [K08526]
* RARB (117036673): retinoic acid receptor beta [K08528]
* TGFA (117033382): protransforming growth factor alpha isoform X1 [K08774]
* ARAF (117022263): serine/threonine-protein kinase A-Raf [K08845; EC 2.7.11.1]
* E2F2 (117027190): transcription factor E2F2 [K09389]
* FOXO3 (117019600): forkhead box protein O3 [K09408]
* RASSF1 (117037216): ras association domain-containing protein 1 isoform X1 [K09850]
* DDB2 (117029994): DNA damage-binding protein 2 [K10140]
* KIF5B (117022181): kinesin-1 heavy chain isoform X1 [K10396; EC 5.6.1.3]
* KIF5C (117025673): LOW QUALITY PROTEIN: kinesin heavy chain [K10396; EC 5.6.1.3]
* KIF5A (117028143): kinesin heavy chain [K10396; EC 5.6.1.3]
* JAK3 (117038244): tyrosine-protein kinase JAK3 isoform X1 [K11218; EC 2.7.10.2]
* 117014072: signal transducer and activator of transcription 5A [K11223]
* STAT5B (117014073): signal transducer and activator of transcription 5B [K11224]
* BAK1 (117020728): bcl-2 homologous antagonist/killer [K14021]
* EML4 (117032945): echinoderm microtubule-associated protein-like 4 isoform X1 [K15420]
* E2F1 (117016274): transcription factor E2F1 [K17454]
* PRKCB (117019414): protein kinase C beta type isoform X1 [K19662; EC 2.7.11.13]
* PRKCG (117035150): protein kinase C gamma type [K19663; EC 2.7.11.13]

This pathway is Non-small cell lung cancer - Rhinolophus ferrumequinum (greater horseshoe bat).
KEGG pathway rfq05223
Class: Human Diseases > Cancer: specific types
